Protein homeostasis > ubiquitin-proteasome system > ubiquitin-fold protein conjugation > ubiquitin conjugation (ubiquitylation) > ubiquitin-ligase E3 activities > U-Box E3 ligase activities > bifunctional co-chaperone and E3 ubiquitin ligase (CHIP)
Calamus simplicifolius, MapMan bin assignment (PLAZA 5.0)

Identifier: 19.2.2.1.4.2.3
Parent bin: Protein homeostasis > ubiquitin-proteasome system > ubiquitin-fold protein conjugation > ubiquitin conjugation (ubiquitylation) > ubiquitin-ligase E3 activities > U-Box E3 ligase activities

Genes assigned to this bin (3):
- CALSI_Maker00012838
- CALSI_Maker00024424
- CALSI_Maker00036890
